Organism: Oryza minuta

Inferred computationally, by protein orthology, from the curated rice pathway; names of forms and residue numbers follow that pathway's proteins.

Steps:

(1) Expression of MPK5
Outputs: Homologues of MPK5
Compartment: nucleoplasm
Where:
  Homologues of MPK5 = any of MPK5 (MiLcomp138659_c0_seq1), MPK5 (MiLcomp140017_c0_seq2), MPK5 (MiLcomp138751_c0_seq1), MPK5 (MiLcomp140017_c0_seq1)

Participating genes (4): MiLcomp138659_c0_seq1, MiLcomp138751_c0_seq1, MiLcomp140017_c0_seq1, MiLcomp140017_c0_seq2

Pathway: TF network involved in salinity response
Plant Reactome R-OMI-9766881

Parent pathway: Response to salinity